Organism: Modicisalibacter xianhensis. Proteins placed by automatic annotation (unreviewed entries).

Sub-pathway: phosphatidylglycerol from CDP-diacylglycerol
Step 2 of 2: phosphatidylglycerophosphatase (EC 3.1.3.27). Genes: SAMN04487959_101351 (A0A1I2YBL8)
  a 1,2-diacyl-sn-glycero-3-phospho-(1'-sn-glycero-3'-phosphate) + H2O = a 1,2-diacyl-sn-glycero-3-phospho-(1'-sn-glycerol) + phosphate [RHEA:33751]

Pathway: phosphatidylglycerol biosynthesis (phospholipid metabolism) in Modicisalibacter xianhensis.
